Lysine biosynthesis - Acidithiobacillus ferrooxidans ATCC 53993
KEGG pathway afe00300
Organism: Acidithiobacillus ferrooxidans ATCC 53993 (Prokaryotes > Bacteria > other Pseudomonadota > Acidithiobacillus)
Projected from a reference pathway through KEGG orthologs, so not all of it need apply to this organism.
Class: Metabolism > Amino acid metabolism

Lysine biosynthesis, succinyl-DAP pathway, aspartate => lysine (module M00016, complete in this genome)
1. L-Aspartate => 4-Phospho-L-aspartate. ATP + L-Aspartate <=> ADP + 4-Phospho-L-aspartate (R00480, EC 2.7.2.4). Catalysed by aspartate kinase: Lferr_0571.
2. 4-Phospho-L-aspartate => L-Aspartate 4-semialdehyde. L-Aspartate 4-semialdehyde + Orthophosphate + NADP+ <=> 4-Phospho-L-aspartate + NADPH + H+ (R02291, EC 1.2.1.11). Catalysed by aspartate-semialdehyde dehydrogenase: Lferr_1731.
3. L-Aspartate 4-semialdehyde => (2S,4S)-4-Hydroxy-2,3,4,5-tetrahydrodipicolinate. L-Aspartate 4-semialdehyde + Pyruvate <=> (2S,4S)-4-Hydroxy-2,3,4,5-tetrahydrodipicolinate + H2O (R10147, EC 4.3.3.7). Catalysed by 4-hydroxy-tetrahydrodipicolinate synthase: Lferr_1992.
4. (2S,4S)-4-Hydroxy-2,3,4,5-tetrahydrodipicolinate => 2,3,4,5-Tetrahydrodipicolinate. 2,3,4,5-Tetrahydrodipicolinate + NAD+ + H2O <=> (2S,4S)-4-Hydroxy-2,3,4,5-tetrahydrodipicolinate + NADH + H+ (R04198, EC 1.17.1.8). Catalysed by 4-hydroxy-tetrahydrodipicolinate reductase: Lferr_2289. Alternatively: 2,3,4,5-Tetrahydrodipicolinate + NADP+ + H2O <=> (2S,4S)-4-Hydroxy-2,3,4,5-tetrahydrodipicolinate + NADPH + H+ (R04199, EC 1.17.1.8). Catalysed by 4-hydroxy-tetrahydrodipicolinate reductase: Lferr_2289.
5. 2,3,4,5-Tetrahydrodipicolinate => N-Succinyl-2-L-amino-6-oxoheptanedioate. Succinyl-CoA + 2,3,4,5-Tetrahydrodipicolinate + H2O <=> CoA + N-Succinyl-2-L-amino-6-oxoheptanedioate (R04365, EC 2.3.1.117). Catalysed by 2,3,4,5-tetrahydropyridine-2,6-dicarboxylate N-succinyltransferase: Lferr_1497.
6. N-Succinyl-2-L-amino-6-oxoheptanedioate <=> N-Succinyl-LL-2,6-diaminoheptanedioate. N-Succinyl-LL-2,6-diaminoheptanedioate + 2-Oxoglutarate <=> N-Succinyl-2-L-amino-6-oxoheptanedioate + L-Glutamate (R04475, EC 2.6.1.17). Catalysed by acetylornithine/N-succinyldiaminopimelate aminotransferase: Lferr_0570; N-succinyldiaminopimelate aminotransferase: Lferr_1498.
7. N-Succinyl-LL-2,6-diaminoheptanedioate => LL-2,6-Diaminoheptanedioate. N-Succinyl-LL-2,6-diaminoheptanedioate + H2O <=> Succinate + LL-2,6-Diaminoheptanedioate (R02734, EC 3.5.1.18). Catalysed by succinyl-diaminopimelate desuccinylase: Lferr_1496.
8. LL-2,6-Diaminoheptanedioate <=> meso-2,6-Diaminoheptanedioate (R02735, EC 5.1.1.7). Catalysed by diaminopimelate epimerase: Lferr_2363.
9. meso-2,6-Diaminoheptanedioate => L-Lysine. meso-2,6-Diaminoheptanedioate <=> L-Lysine + CO2 (R00451, EC 4.1.1.20). Catalysed by diaminopimelate decarboxylase: Lferr_2877.

Further reactions
meso-2,6-Diaminoheptanedioate => UDP-N-acetylmuramoyl-L-alanyl-gamma-D-glutamyl-meso-2,6-diaminopimelate. ATP + UDP-N-acetylmuramoyl-L-alanyl-D-glutamate + meso-2,6-Diaminoheptanedioate <=> ADP + Orthophosphate + UDP-N-acetylmuramoyl-L-alanyl-gamma-D-glutamyl-meso-2,6-diaminopimelate (R02788, EC 6.3.2.13). Catalysed by UDP-N-acetylmuramoyl-L-alanyl-D-glutamate--2,6-diaminopimelate ligase: Lferr_0390.
UDP-N-acetylmuramoyl-L-alanyl-gamma-D-glutamyl-meso-2,6-diaminopimelate => UDP-N-acetylmuramoyl-L-alanyl-D-glutamyl-6-carboxy-L-lysyl-D-alanyl-D-alanine. ATP + UDP-N-acetylmuramoyl-L-alanyl-gamma-D-glutamyl-meso-2,6-diaminopimelate + D-Alanyl-D-alanine <=> ADP + Orthophosphate + UDP-N-acetylmuramoyl-L-alanyl-D-glutamyl-6-carboxy-L-lysyl-D-alanyl-D-alanine (R04617, EC 6.3.2.10). Catalysed by UDP-N-acetylmuramoyl-tripeptide--D-alanyl-D-alanine ligase: Lferr_0389.
L-Homoserine <=> L-Aspartate 4-semialdehyde. L-Homoserine + NAD+ <=> L-Aspartate 4-semialdehyde + NADH + H+ (R01773, EC 1.1.1.3). Catalysed by homoserine dehydrogenase: Lferr_0633.
L-Homoserine <=> L-Aspartate 4-semialdehyde. L-Homoserine + NADP+ <=> L-Aspartate 4-semialdehyde + NADPH + H+ (R01775, EC 1.1.1.3). Catalysed by homoserine dehydrogenase: Lferr_0633.

Modules complete in this genome
Lysine biosynthesis, succinyl-DAP pathway, aspartate => lysine (M00016)
